Organism: Physcomitrium patens
Source: MapMan bin assignment (PLAZA 5.0)

Genes assigned to this bin (1):
- LOC112273989 (uncharacterized LOC112273989)

MapMan bin: Vesicle trafficking > endocytic trafficking > Retromer-mediated protein recycling > BLOC-1 regulatory complex > component BLOS2
Identifier: 22.4.2.4.2
Parent bin: Vesicle trafficking > endocytic trafficking > Retromer-mediated protein recycling > BLOC-1 regulatory complex
